XMP biosynthesis via de novo pathway in Cladophialophora bantiana CBS 173.52

Class: Purine metabolism. Proteins placed by automatic annotation (unreviewed entries).

Sub-pathway: XMP from IMP
Step 1 of 1: IMP dehydrogenase (EC 1.1.1.205). Genes: Z519_10850 (A0A0D2H4R3)
  IMP + NAD(+) + H2O = XMP + NADH + H(+) [RHEA:11708]
